Organism: Lampropedia aestuarii. Proteins placed by automatic annotation (unreviewed entries).

Sub-pathway: pyridoxine 5'-phosphate from D-erythrose 4-phosphate
Step 3 of 5: phosphoserine transaminase (EC 2.6.1.52). Genes: serC (E8K88_15165, A0A4S5BKY8)
  4-(phosphooxy)-L-threonine + 2-oxoglutarate = (R)-3-hydroxy-2-oxo-4-phosphooxybutanoate + L-glutamate [RHEA:16573]
  O-phospho-L-serine + 2-oxoglutarate = 3-phosphooxypyruvate + L-glutamate [RHEA:14329]

Pathway: pyridoxine 5'-phosphate biosynthesis (cofactor biosynthesis) in Lampropedia aestuarii.
